Cornified envelope formation - Flavobacterium nakdongense
KEGG pathway fnd04382
Organism: Flavobacterium nakdongense (Prokaryotes > Bacteria > Bacteroidota > Flavobacterium)
Projected from a reference pathway through KEGG orthologs, so not all of it need apply to this organism.
Only part of this genome's gene assignments is listed here.
Class: Organismal Systems > Development and regeneration

Genes
- hutH (RF683_06840): histidine ammonia-lyase [K01745; EC 4.3.1.3]
